# Scf00007.g1274 targets

Organism: Utricularia gibba
Source: PlantRegMap
Method: promoter motif matches that lie in conserved elements or pass the FunTFBS conservation filter

Targets with a functional binding site (FunTFBS) (5):
Scf00003.g658, Scf00588.g19814, Scf00588.g19813, Scf00320.g15401, Scf00643.g20394

Targets with a motif in a conserved element (30):
Scf00009.g1490, Scf00032.g3995, Scf00041.g4708, Scf00048.g5293, Scf00059.g6117, Scf00060.g6209, Scf00083.g7531, Scf00083.g7559, Scf00108.g8869, Scf00127.g9788, Scf00161.g11109, Scf00245.g13657, Scf00262.g14070, Scf00336.g15733, Scf00336.g15734, Scf00348.g15983, Scf00353.g16096, Scf00354.g16134, Scf00418.g17339, Scf00453.g17927, Scf00520.g18962, Scf00535.g19141, Scf00535.g19142, Scf00570.g19585, Scf00654.g20507,
Scf00762.g21519, Scf00762.g21520, Scf00824.g22040, Scf01222.g24219, Scf01239.g24271
